A KEGG organism pathway
Organism: Sorangium sp. So ce836 (Prokaryotes > Bacteria > Myxococcota > Sorangium)
Genes are placed on KEGG's reference pathway by orthology. The organism may not use every step.
Only part of this genome's gene assignments is listed here.

[Reactions]
- Phosphatidylserine => Phosphatidylethanolamine. Phosphatidylserine <=> Phosphatidylethanolamine + CO2 (R02055, EC 4.1.1.65). Catalysed by phosphatidylserine decarboxylase: psd (NQZ70_10420).
- sn-Glycero-3-phosphocholine => sn-Glycerol 3-phosphate + Choline. sn-Glycero-3-phosphocholine + H2O <=> Choline + sn-Glycerol 3-phosphate (R01030, EC 3.1.4.46). Catalysed by glycerophosphoryl diester phosphodiesterase: ugpQ (NQZ70_06562).
- sn-Glycerol 3-phosphate <=> Glycerone phosphate. sn-Glycerol 3-phosphate + NAD+ <=> Glycerone phosphate + NADH + H+ (R00842, EC 1.1.1.94). Catalysed by glycerol-3-phosphate dehydrogenase (NAD(P)+): gpsA_1 (NQZ70_08628), gpsA_2 (NQZ70_09329).
- sn-Glycerol 3-phosphate <=> Glycerone phosphate. sn-Glycerol 3-phosphate + NADP+ <=> Glycerone phosphate + NADPH + H+ (R00844, EC 1.1.1.94). Catalysed by glycerol-3-phosphate dehydrogenase (NAD(P)+): gpsA_1, gpsA_2.
- sn-Glycerol 3-phosphate <=> Glycerone phosphate. sn-Glycerol 3-phosphate + FAD <=> Glycerone phosphate + FADH2 (R00848, EC 1.1.5.3). Catalysed by glycerol-3-phosphate dehydrogenase: eryB (NQZ70_01740), glpA (NQZ70_10142).
- sn-Glycero-3-phosphoethanolamine => Ethanolamine + sn-Glycerol 3-phosphate. sn-Glycero-3-phosphoethanolamine + H2O <=> Ethanolamine + sn-Glycerol 3-phosphate (R01470, EC 3.1.4.46). Catalysed by glycerophosphoryl diester phosphodiesterase: ugpQ.
- CDP-diacylglycerol => Phosphatidylglycerophosphate. CDP-diacylglycerol + sn-Glycerol 3-phosphate <=> CMP + Phosphatidylglycerophosphate (R01801, EC 2.7.8.5). Catalysed by CDP-diacylglycerol---glycerol-3-phosphate 3-phosphatidyltransferase: NQZ70_01587.

The pathway described above: Glycerophospholipid metabolism - Sorangium sp. So ce836
KEGG pathway sorg00564
Class: Metabolism > Lipid metabolism

[Modules complete in this genome]
- Phosphatidylethanolamine (PE) biosynthesis, PA => PS => PE (M00093)
